Organism: Gottfriedia solisilvae. Proteins placed by automatic annotation (unreviewed entries).

Member: molybdopterin molybdotransferase (EC 2.10.1.1). Genes: GCM10007380_39800 (A0A8J3F5E2)
  adenylyl-molybdopterin + molybdate = Mo-molybdopterin + AMP + H(+) [RHEA:35047]
Member: GTP 3',8-cyclase (EC 4.1.99.22). Genes: moaA (GCM10007380_39770, A0A8J3ASA7)
  GTP + AH2 + S-adenosyl-L-methionine = (8S)-3',8-cyclo-7,8-dihydroguanosine 5'-triphosphate + 5'-deoxyadenosine + L-methionine + A + H(+) [RHEA:49576]
Member: cyclic pyranopterin monophosphate synthase (EC 4.6.1.17). Genes: moaC (GCM10007380_39850, A0A8J3F2K6)
  (8S)-3',8-cyclo-7,8-dihydroguanosine 5'-triphosphate = cyclic pyranopterin phosphate + diphosphate [RHEA:49580]
Other members. Genes: moaB (GCM10007380_39830, A0A8J3AN74), moaD (GCM10007380_39820, A0A8J3AQ01)

Pathway: molybdopterin biosynthesis (cofactor biosynthesis) in Gottfriedia solisilvae.
